DTTP biosynthesis in Pelistega indica

Class: Pyrimidine metabolism. Proteins placed by automatic annotation (unreviewed entries).

Member: thymidylate synthase (EC 2.1.1.45). Genes: thyA (V757_05125, V8G6U4)
  dUMP + (6R)-5,10-methylene-5,6,7,8-tetrahydrofolate = 7,8-dihydrofolate + dTMP [RHEA:12104]
